A KEGG organism pathway
Organism: Capricornis sumatraensis (Sumatran serow) (Eukaryotes > Animals > Mammals > Artiodactyla)
Genes are placed on KEGG's reference pathway by orthology. The organism may not use every step.

[Interactions and regulation (reference wiring, genes placed by orthology)]
Tetrahydrobiopterin is linked to NOS3 (relation type not given).
NOS3 activates Nitric oxide.
Heparan sulfate/Chondroitin sulfate/Hyaluronate binds GPC1/SDC1/SDC4.
GPC1/SDC1/SDC4 indirectly activates the complex of NOS3 + CAV1/CAV2/CAV3 + HSP90AB1/HSP90AA1/HSP90B1.
Calcium cation indirectly activates NOS3.
KEAP1 dissociates from NFE2L2.
NFE2L2 induces expression of HMOX1, NQO1, SQSTM1, TXN2/TXN, NOS3, NPPC, ASS1, THBD and PLAT.
PECAM1 indirectly activates PIK3CB group (PIK3CB, PIK3CA, PIK3CD, PIK3R3, PIK3R2, PIK3R1).
PIK3CB group indirectly activates AKT3/AKT1/AKT2 and ITGA2B/ITGAV/ITGB3.
AKT3/AKT1/AKT2 activates NOS3 by phosphorylation.
ITGA2B/ITGAV/ITGB3 activates SRC.
SRC activates PTK2 by phosphorylation.
PTK2 indirectly activates AKT3/AKT1/AKT2.
PTK2 activates ARHGEF2.
ARHGEF2 activates RHOA.
RHOA activates ACTB/ACTG1.
The complex of CDH5 + KDR + CTNNB1 indirectly activates PRKAA2/PRKAA1 and PIK3CB group.
MAP2K5 activates MAPK7 by phosphorylation.
MAPK7 activates NFE2L2 by phosphorylation.
MEF2A/MEF2C induces expression of KLF2.
KLF2 induces expression of HMOX1, NQO1, SQSTM1, TXN2/TXN, NOS3, NPPC, ASS1, THBD and PLAT.
KLF2 binds NFKB1/RELA.
NFKB1/RELA induces expression of MMP2, CTSV/CTSL, 138083049 [CCL2], 138073656 [VCAM1]/138073658 [VCAM1], 138085504 [ICAM1], SELE, TNF, IL1A/IL1B, IFNG, PDGFA/PDGFB, EDN1 and VEGFA.
NFE2L2 indirectly activates DUSP1.
DUSP1 inhibits MAPK10/MAPK9/MAPK8 and MAPK14 group (MAPK14, MAPK13, MAPK11, MAPK12) by phosphorylation.
MAPK14 group activates FOS/JUN by phosphorylation.
FOS/JUN induces expression of MMP2, CTSV/CTSL, 138083049 [CCL2], 138073656 [VCAM1]/138073658 [VCAM1], 138085504 [ICAM1], SELE, TNF, IL1A/IL1B, IFNG, PDGFA/PDGFB, EDN1 and VEGFA.
MAPK10/MAPK9/MAPK8 activates FOS/JUN by phosphorylation.
The complex of CDH5 + PECAM1 + KDR indirectly activates ITGAV/ITGB3.
ITGAV/ITGB3 indirectly activates NFKB1/RELA.
TNFRSF1A indirectly activates MAP3K7 and MAP3K5.
MAP3K7 activates IKBKG/CHUK/IKBKB by phosphorylation.
IKBKG/CHUK/IKBKB indirectly activates NFKB1/RELA.
MAP3K5 activates MAP2K4/MAP2K7 and MAP2K4/MAP2K6 by phosphorylation.
MAP2K4/MAP2K6 activates MAPK14 group by phosphorylation.
MAP2K4/MAP2K7 activates MAPK10/MAPK9/MAPK8 by phosphorylation.
IL1R1/IL1R2 indirectly activates MAP3K7 and MAP3K5.
TP53 binds SUMO1 group (SUMO1, SUMO3, SUMO2, 138073447 [SUMO], 138073453 [SUMO], 138084542 [SUMO], 138089888 [SUMO], 138096483 [SUMO]).
BMP4 activates BMPR2 group (BMPR2, ACVR2A, ACVR2B, BMPR1A, BMPR1B).
BMPR2 group indirectly activates the complex of NOX1 + CYBA + NCF1 + NCF2 + RAC1/RAC2/RAC3.
The complex of NOX1 + CYBA + NCF1 + NCF2 + RAC1/RAC2/RAC3 indirectly activates Superoxide.
Peroxynitrite indirectly activates PRKCZ.
PRKCZ inhibits MAPK7 by phosphorylation.
PRKCZ binds PIAS4.
The complex of PIAS4 + PRKCZ activates the complex of TP53 + SUMO1 group.
TP53 indirectly inhibits BCL2.

[Genes]
NQO1 (138096241): NAD(P)H dehydrogenase (quinone) [K00355; EC 1.6.5.2]
HMOX1 (138078189): heme oxygenase 1 [K00510; EC 1.14.14.18]
PIK3CB (138077632): phosphatidylinositol-4,5-bisphosphate 3-kinase catalytic subunit alpha/beta/delta [K00922; EC 2.7.1.153]
PIK3CA (138078664): phosphatidylinositol-4,5-bisphosphate 3-kinase catalytic subunit alpha/beta/delta [K00922; EC 2.7.1.153]
PIK3CD (138090579): phosphatidylinositol-4,5-bisphosphate 3-kinase catalytic subunit alpha/beta/delta [K00922; EC 2.7.1.153]
PLAT (138078078): tissue plasminogen activator [K01343; EC 3.4.21.68]
CTSV (138080860): (RefSeq) cathepsin L2 [K01365; EC 3.4.22.15]
CTSL (138081127): (RefSeq) procathepsin L [K01365; EC 3.4.22.15]
MMP2 (138096689): matrix metalloproteinase-2 (gelatinase A) [K01398; EC 3.4.24.24]
ASS1 (138083910): argininosuccinate synthase [K01940; EC 6.3.4.5]
CTNNB1 (138087350): catenin beta 1 [K02105]
BCL2 (138097671): apoptosis regulator Bcl-2 [K02161]
NFKB1 (138082416): nuclear factor NF-kappa-B p105 subunit [K02580]
PIK3R3 (138072990): phosphoinositide-3-kinase regulatory subunit alpha/beta/delta [K02649]
PIK3R2 (138085299): phosphoinositide-3-kinase regulatory subunit alpha/beta/delta [K02649]
PIK3R1 (138094606): phosphoinositide-3-kinase regulatory subunit alpha/beta/delta [K02649]
TNF (138069470): tumor necrosis factor superfamily, member 2 [K03156]
TNFRSF1A (138078002): tumor necrosis factor receptor superfamily member 1A [K03158]
TXN2 (138078491): (RefSeq) thioredoxin, mitochondrial [K03671]
TXN (138081143): (RefSeq) thioredoxin isoform X1 [K03671]
THBD (138091375): thrombomodulin [K03907]
HSP90AB1 (138069588): (RefSeq) heat shock protein HSP 90-beta [K04079]
HSP90AA1 (138094872): (RefSeq) heat shock protein HSP 90-alpha [K04079]
PDGFA (138076081): platelet-derived growth factor subunit A [K04359]
FOS (138072770): proto-oncogene protein c-fos [K04379]
IL1A (138086594): interleukin 1 alpha [K04383]
IL1R1 (138069221): interleukin 1 receptor type I [K04386]
IL1R2 (138083216): interleukin 1 receptor type II [K04387]
RAC1 (138077173): Ras-related C3 botulinum toxin substrate 1 [K04392]
MAP3K5 (138089668): mitogen-activated protein kinase kinase kinase 5 [K04426; EC 2.7.11.25]
MAP3K7 (138089456): mitogen-activated protein kinase kinase kinase 7 [K04427; EC 2.7.11.25]
MAP2K4 (138083165): mitogen-activated protein kinase kinase 4 [K04430; EC 2.7.12.2]
MAP2K7 (138085139): mitogen-activated protein kinase kinase 7 [K04431; EC 2.7.12.2]
MAP2K6 (138083118): mitogen-activated protein kinase kinase 6 [K04433; EC 2.7.12.2]
MAPK10 (138081771): mitogen-activated protein kinase 8/9/10 (c-Jun N-terminal kinase) [K04440; EC 2.7.11.24]
MAPK9 (138085763): mitogen-activated protein kinase 8/9/10 (c-Jun N-terminal kinase) [K04440; EC 2.7.11.24]
MAPK8 (138087827): mitogen-activated protein kinase 8/9/10 (c-Jun N-terminal kinase) [K04440; EC 2.7.11.24]
MAPK14 (138069551): p38 MAP kinase [K04441; EC 2.7.11.24]
MAPK13 (138069798): p38 MAP kinase [K04441; EC 2.7.11.24]
MAPK11 (138077601): p38 MAP kinase [K04441; EC 2.7.11.24]
MAPK12 (138078430): p38 MAP kinase [K04441; EC 2.7.11.24]
JUN (138072648): transcription factor AP-1 [K04448]
TP53 (138083162): tumor protein p53 [K04451]
MEF2C (138086046): MADS-box transcription enhancer factor 2C [K04454]
AKT3 (138090166): RAC serine/threonine-protein kinase [K04456; EC 2.7.11.1]
AKT1 (138095368): RAC serine/threonine-protein kinase [K04456; EC 2.7.11.1]
AKT2 (138095815): RAC serine/threonine-protein kinase [K04456; EC 2.7.11.1]
MAP2K5 (138072769): mitogen-activated protein kinase kinase 5 [K04463; EC 2.7.12.2]
MAPK7 (138082959): mitogen-activated protein kinase 7 [K04464; EC 2.7.11.24]
CHUK (138070119): inhibitor of nuclear factor kappa-B kinase subunit alpha [K04467; EC 2.7.11.10]
RHOA (138086902): Ras homolog gene family, member A [K04513]
IL1B (138081260): interleukin 1 beta [K04519]
BMP4 (138072841): bone morphogenetic protein 4 [K04662]
ACVR2A (138075574): activin receptor type-2A [K04670; EC 2.7.11.30]
BMPR2 (138076066): bone morphogenetic protein receptor type-2 [K04671; EC 2.7.11.30]
BMPR1A (138087396): bone morphogenetic protein receptor type-1A [K04673; EC 2.7.11.30]
IFNG (138078463): interferon gamma [K04687]
RELA (138083029): transcription factor p65 [K04735]
TRPV4 (138093634): transient receptor potential cation channel subfamily V member 4 [K04973]
KDR (138081713): kinase insert domain protein receptor [K05098; EC 2.7.10.1]
VEGFA (138069266): vascular endothelial growth factor A [K05448]
NFE2L2 (138075436): nuclear factor erythroid 2-related factor 2 [K05638]
ACTB (138076561): actin beta/gamma 1 [K05692]
ACTG1 (138084736): actin beta/gamma 1 [K05692]
SRC (138091867): tyrosine-protein kinase Src [K05704; EC 2.7.10.2]
PTK2 (138088546): focal adhesion kinase 1 [K05725; EC 2.7.10.2]
SDC1 (138080798): syndecan 1 [K06257]
CAV1 (138079854): caveolin 1 [K06278]
PECAM1 (138082941): platelet/endothelial cell adhesion molecule [K06471]
ITGA2B (138083814): integrin alpha 2B [K06476]
ITGAV (138075964): integrin alpha V [K06487]
138085504: intercellular adhesion molecule 1 [K06490]
ITGB3 (138083664): integrin beta 3 [K06493]
SELE (138090716): selectin, endothelial cell [K06494]
138073656: vascular cell adhesion protein 1-like isoform X1 [K06527]
138073658: vascular cell adhesion protein 1-like isoform X1 [K06527]
CDH5 (138096164): cadherin 5, type 2, VE-cadherin [K06533]
PRKAA2 (138073272): 5'-AMP-activated protein kinase, catalytic alpha subunit [K07198; EC 2.7.11.31]
PRKAA1 (138094699): 5'-AMP-activated protein kinase, catalytic alpha subunit [K07198; EC 2.7.11.31]
IKBKB (138077783): inhibitor of nuclear factor kappa-B kinase subunit beta [K07209; EC 2.7.11.10]
IKBKG (138071406): inhibitor of nuclear factor kappa-B kinase subunit gamma [K07210]
RAC2 (138079167): Ras-related C3 botulinum toxin substrate 2 [K07860]
RAC3 (138083185): Ras-related C3 botulinum toxin substrate 3 [K07861]
NOX1 (138070996): NADPH oxidase 1 [K08008]
CYBA (138096522): cytochrome b-245, alpha polypeptide [K08009]
NCF2 (138090531): neutrophil cytosolic factor 2 [K08010]
NCF1 (138076411): neutrophil cytosolic factor 1 [K08011]
GPC1 (138073189): glypican 1 [K08107]
MEF2A (138095100): MADS-box transcription enhancer factor 2A [K09260]
HSP90B1 (138079245): (RefSeq) endoplasmin [K09487]
KEAP1 (138085462): kelch-like protein 19 [K10456]
138073447: small ubiquitin-related modifier [K12160]
138073453: small ubiquitin-related modifier [K12160]
SUMO1 (138075786): small ubiquitin-related modifier 1 isoform X1 [K12160]
SUMO3 (138080083): small ubiquitin-related modifier 3 isoform X1 [K12160]
SUMO2 (138084126): small ubiquitin-related modifier 2 isoform X1 [K12160]
138084542: small ubiquitin-related modifier [K12160]
138089888: small ubiquitin-related modifier [K12160]
138096483: small ubiquitin-related modifier [K12160]
NPPC (138077009): natriuretic peptide C [K12336]
ARHGEF2 (138072045): Rho guanine nucleotide exchange factor 2 [K12791]
CAV2 (138080017): caveolin 2 [K12958]
CAV3 (138087602): caveolin 3 [K12959]
NOS3 (138079957): nitric-oxide synthase, endothelial [K13242; EC 1.14.13.39]
BMPR1B (138082406): bone morphogenetic protein receptor type-1B [K13578; EC 2.7.11.30]
ACVR2B (138087221): activin receptor type-2B [K13596; EC 2.7.11.30]
SQSTM1 (138086444): sequestosome 1 [K14381]
138083049: C-C motif chemokine 2 [K14624]
PIAS4 (138085780): E3 SUMO-protein ligase PIAS4 [K16065; EC 2.3.2.27]
SDC4 (138091259): syndecan 4 [K16338]
EDN1 (138069740): endothelin-1 [K16366]
PDGFB (138078402): platelet-derived growth factor subunit B [K17386]
KLF2 (138085949): krueppel-like factor 2 [K17845]
PRKCZ (138090355): atypical protein kinase C zeta type [K18952; EC 2.7.11.13]
DUSP1 (138094336): dual specificity protein phosphatase 1 [K21278; EC 3.1.3.16, 3.1.3.48]

This pathway is Fluid shear stress and atherosclerosis - Capricornis sumatraensis (Sumatran serow).
KEGG pathway csum05418
Class: Human Diseases > Cardiovascular disease
